A KEGG organism pathway
Organism: Peptoniphilus equinus (Prokaryotes > Bacteria > other Bacillota > Peptoniphilus)
Genes are placed on KEGG's reference pathway by orthology. The organism may not use every step.

Reactions
Phosphonoacetaldehyde => Acetaldehyde. Phosphonoacetaldehyde + H2O <=> Acetaldehyde + Orthophosphate (R00747, EC 3.11.1.1). Catalysed by phosphonoacetaldehyde hydrolase: O6R05_07785.
2-Aminoethylphosphonate => Phosphonoacetaldehyde. 2-Aminoethylphosphonate + Pyruvate <=> Phosphonoacetaldehyde + L-Alanine (R04152, EC 2.6.1.37). Catalysed by 2-aminoethylphosphonate-pyruvate transaminase: phnW (O6R05_07790).

This pathway is Phosphonate and phosphinate metabolism - Peptoniphilus equinus.
KEGG pathway pequ00440
Class: Metabolism > Metabolism of other amino acids
